2792977.4 (emmamglass/bacterialvaginosis_interactions): Fatty acid biosynthesis
Organism: Gardnerella piotii
33 reactions and 5 genes.
The model file names no subsystems; reactions are grouped by the subsystem or pathway that their identifiers have in BiGG, VMH, KEGG or MetaCyc, so a group may be only a fragment of its pathway.
The model names genes by KEGG entries, such as gvg:HMPREF0421_21228. These are probably homologs, not this organism's own genes.

1. 3-Oxo-Dodecanoyl-[Acyl-Carrier Protein] Reductase (rxn38489_c), EC 1.1.1.100, 2.3.1.85, 2.3.1.86
   D-3-Hydroxydodecanoyl-[acp] + NADP <=> 3-oxododecanoyl-acp + NADPH  (cytosol)
   Genes: gvg:HMPREF0421_21228

2. 3-oxo-dodecanoyl-[acyl-carrier protein] synthase (rxn38487_c), EC 2.3.1.179, 2.3.1.180, 2.3.1.41
   Decanoyl-ACP + Malonyl-acyl-carrierprotein- <=> CO2 + 3-oxododecanoyl-acp + ACP  (cytosol)
   Genes: gvg:HMPREF0421_21228

3. 3-oxoacyl-[acyl-carrier-protein] synthase (rxn31276_c), EC 2.3.1.179, 2.3.1.180, 2.3.1.41
   Myristoyl-ACP + Malonyl-acyl-carrierprotein- <=> 3-oxohexadecanoyl-acp + CO2 + ACP  (cytosol)
   Genes: gvg:HMPREF0421_21228

4. (3R)-3-Hydroxypalmitoyl-[acyl-carrier-protein]:NADP+ oxidoreductase (rxn31257_c), EC 1.1.1.100, 2.3.1.85, 2.3.1.86
   R-3-hydroxypalmitoyl-acyl-carrierprotein- + NADP + 2 H+ <=> NADPH + 3-oxohexadecanoyl-acp  (cytosol)
   Genes: gvg:HMPREF0421_21228

5. Acetoacetyl-[Acyl-Carrier Protein] Synthase (rxn37965_c), EC 2.3.1.179, 2.3.1.180, 2.3.1.41
   Acetyl-ACP + Malonyl-acyl-carrierprotein- <=> Acetoacetyl-ACP + CO2 + ACP  (cytosol)
   Genes: gvg:HMPREF0421_21228

6. (3R)-3-Hydroxybutanoyl-[acyl-carrier protein]:NADP+ oxidoreductase (rxn31254_c), EC 1.1.1.100, 2.3.1.85, 2.3.1.86
   (R)-3-Hydroxybutanoyl-[acyl-carrier protein] + NADP <=> NADPH + Acetoacetyl-ACP  (cytosol)
   Genes: gvg:HMPREF0421_21228

7. 3-Oxoacyl-[Acyl-Carrier-Protein] Synthase Homolog (rxn30096_c), EC 2.3.1.-, 2.3.1.179, 2.3.1.41
   hexadecanoyl-acp + H+ + Malonyl-acyl-carrierprotein- <=> 3-Oxostearoyl-[acp] + CO2 + ACP  (cytosol)
   Genes: gvg:HMPREF0421_21228

8. Beta-Ketoacyl-Acp Synthetase (rxn38490_c), EC 2.3.1.179, 2.3.1.180, 2.3.1.41
   Dodecanoyl-ACP + Malonyl-acyl-carrierprotein- <=> CO2 + 3-oxotetradecanoyl-acp + ACP  (cytosol)
   Genes: gvg:HMPREF0421_21228

9. 3-Oxo-Meristoyl-[Acyl-Carrier Protein] Reductase (rxn38492_c), EC 1.1.1.100, 2.3.1.85, 2.3.1.86
   HMA + NADP <=> 3-oxotetradecanoyl-acp + NADPH  (cytosol)
   Genes: gvg:HMPREF0421_21228

10. FabD (rxn30156_c), EC 2.3.1.39, 2.3.1.85, 2.3.1.86
   Malonyl-CoA + H+ + ACP <=> CoA + Malonyl-acyl-carrierprotein-  (cytosol)
   Genes: gvg:HMPREF0421_21228

11. 3-oxo-decanoyl-[acyl-carrier protein] synthase (rxn38486_c), EC 2.3.1.179, 2.3.1.180, 2.3.1.41
   Octanoyl-ACP + Malonyl-acyl-carrierprotein- <=> 3-oxodecanoyl-acp + CO2 + ACP  (cytosol)
   Genes: gvg:HMPREF0421_21228

12. (3R)-3-Hydroxydecanoyl-[acyl-carrier-protein]:NADP+ oxidoreductase (rxn31255_c), EC 1.1.1.100, 2.3.1.85, 2.3.1.86
   (R)-3-Hydroxydecanoyl-[acyl-carrier protein] + NADP <=> NADPH + H+ + 3-oxodecanoyl-acp  (cytosol)
   Genes: gvg:HMPREF0421_21228

13. 3-oxoacyl-[acyl-carrier-protein] synthase III, beta-ketoacyl-ACP synthase III / 3-ketoacyl-acyl carrier protein synthase III (KAS III) (rxn31225_c), EC 2.3.1.179, 2.3.1.180, 2.3.1.38
   Acetyl-CoA + ACP <=> CoA + Acetyl-ACP  (cytosol)
   Genes: gvg:HMPREF0421_21228

14. 3-oxo-hexanoyl-[acyl-carrier protein] synthase (rxn38482_c), EC 2.3.1.179, 2.3.1.180, 2.3.1.41
   Butyryl-ACP + Malonyl-acyl-carrierprotein- <=> 3-Oxohexanoyl-[acp] + CO2 + ACP  (cytosol)
   Genes: gvg:HMPREF0421_21228

15. 3-Hydroxyhexanoyl-[Acyl-Carrier Protein] Reductase (rxn38484_c), EC 1.1.1.100, 2.3.1.85, 2.3.1.86
   NADP + D-3-Hydroxyhexanoyl-[acp] <=> NADPH + 3-Oxohexanoyl-[acp]  (cytosol)
   Genes: gvg:HMPREF0421_21228

16. 3-oxo-octanoyl-[acyl-carrier protein] synthase (rxn38485_c), EC 2.3.1.179, 2.3.1.180, 2.3.1.41
   H+ + Hexanoyl-ACP + Malonyl-acyl-carrierprotein- <=> CO2 + 3-oxooctanoyl-acp + ACP  (cytosol)
   Genes: gvg:HMPREF0421_21228

17. (3R)-3-Hydroxyoctanoyl-[acyl-carrier-protein]:NADP+ oxidoreductase (rxn31256_c), EC 1.1.1.100, 2.3.1.85, 2.3.1.86
   (R)-3-Hydroxyoctanoyl-[acyl-carrier protein] + NADP <=> 3-oxooctanoyl-acp + NADPH + H+  (cytosol)
   Genes: gvg:HMPREF0421_21228

18. Trans Dodec-2-Enoyl-[Acp] Reductase (rxn25749_c), EC 1.3.1.9, 2.3.1.86
   Dodecanoyl-ACP + NAD <=> (2E)-Dodecenoyl-[acp] + NADH + 2 H+  (cytosol)
   Genes: gvg:HMPREF0421_21228

19. Fatty-Acid Synthase (rxn31325_c), EC 2.3.1.85, 2.3.1.86, 4.2.1.58
   D-3-Hydroxydodecanoyl-[acp] <=> H2O + (2E)-Dodecenoyl-[acp]  (cytosol)
   Genes: gvg:HMPREF0421_21228

20. 2enoyl-acp reductase (c10:0) (rxn31272_c), EC 1.3.1.9, 2.3.1.86
   Decanoyl-ACP + NAD <=> (2E)-Decenoyl-[acp] + NADH + 2 H+  (cytosol)
   Genes: gvg:HMPREF0421_21228

21. Fatty-Acid Synthase (rxn31324_c), EC 2.3.1.85, 2.3.1.86, 4.2.1.58
   (R)-3-Hydroxydecanoyl-[acyl-carrier protein] <=> H2O + H+ + (2E)-Decenoyl-[acp]  (cytosol)
   Genes: gvg:HMPREF0421_21228

22. Fatty-Acid Synthase (rxn31323_c), EC 2.3.1.85, 2.3.1.86, 4.2.1.58
   (R)-3-Hydroxyoctanoyl-[acyl-carrier protein] <=> (2E)-Octenoyl-[acp] + H2O  (cytosol)
   Genes: gvg:HMPREF0421_21228

23. Trans Oct-2-Enoyl-[Acp] Reductase (rxn25746_c), EC 1.3.1.9, 2.3.1.86
   Octanoyl-ACP + NAD <=> NADH + H+ + (2E)-Octenoyl-[acp]  (cytosol)
   Genes: gvg:HMPREF0421_21228

24. Fatty-Acid Synthase (rxn31326_c), EC 2.3.1.85, 2.3.1.86, 4.2.1.59
   HMA <=> (2E)-Tetradecenoyl-[acp] + H2O  (cytosol)
   Genes: gvg:HMPREF0421_21228

25. C-acyltransferase(decarboxylating, oxoacyl- and enoyl-reducing) (rxn31275_c), EC 1.3.1.9, 2.3.1.86
   NAD + Myristoyl-ACP <=> NADH + 2 H+ + (2E)-Tetradecenoyl-[acp]  (cytosol)
   Genes: gvg:HMPREF0421_21228

26. 2enoyl-acp reductase (c16:0) (rxn31277_c), EC 1.3.1.9, 2.3.1.86
   NAD + hexadecanoyl-acp <=> (2E)-Hexadecenoyl-[acp] + NADH + H+  (cytosol)
   Genes: gvg:HMPREF0421_21228

27. Fatty-Acid Synthase (rxn31327_c), EC 2.3.1.85, 2.3.1.86, 4.2.1.61
   2 H+ + R-3-hydroxypalmitoyl-acyl-carrierprotein- <=> H2O + (2E)-Hexadecenoyl-[acp]  (cytosol)
   Genes: gvg:HMPREF0421_21228

28. Trans Hex-2-Enoyl-[Acp]-Reductase (rxn25745_c), EC 1.3.1.9, 2.3.1.86
   Hexanoyl-ACP + NAD <=> (2E)-Hexenoyl-[acp] + NADH + H+  (cytosol)
   Genes: gvg:HMPREF0421_21228

29. Fatty-Acid Synthase (rxn31322_c), EC 2.3.1.85, 2.3.1.86, 4.2.1.58
   D-3-Hydroxyhexanoyl-[acp] <=> H2O + (2E)-Hexenoyl-[acp]  (cytosol)
   Genes: gvg:HMPREF0421_21228

30. 2enoyl-acp reductase (c4:0) (rxn31253_c), EC 1.3.1.9, 2.3.1.86
   Butyryl-ACP + NAD <=> But-2-enoyl-[acyl-carrier protein] + NADH + 2 H+  (cytosol)
   Genes: gvg:HMPREF0421_21228

31. Crotonoyl-[Acyl-Carrier-Protein] Hydratase (rxn31321_c), EC 4.2.1.58
   (R)-3-Hydroxybutanoyl-[acyl-carrier protein] <=> H2O + But-2-enoyl-[acyl-carrier protein]  (cytosol)
   Genes: gvg:HMPREF0421_21228

32. ACCOACr (rxn38011_c), EC 6.4.1.2
   ATP + Acetyl-CoA + H2CO3 => ADP + Phosphate + H+ + Malonyl-CoA  (cytosol)
   Genes: gvg:HMPREF0421_21230

33. Acyl-Coenzyme A Ligase (rxn37337_c), EC 6.2.1.3
   Palmitate + ATP + CoA => Palmitoyl-CoA + PPi + AMP + H+  (cytosol)
   Genes: gvg:HMPREF0421_20805 or gvh:HMPREF9231_0834 or gvh:HMPREF9231_0620

Genes: gvg:HMPREF0421_21228, gvg:HMPREF0421_21230, gvg:HMPREF0421_20805, gvh:HMPREF9231_0834, gvh:HMPREF9231_0620